A KEGG organism pathway
Organism: Chlamydia crocodili (Prokaryotes > Bacteria > Chlamydiota > Chlamydia)
Derived from the reference map by orthology, which does not show that the pathway is active here.

Reaction sequence 1 (genes listed for only part of it)
Step 1: D-Glyceraldehyde 3-phosphate + Pyruvate <=> 1-Deoxy-D-xylulose 5-phosphate. Pyruvate + D-Glyceraldehyde 3-phosphate <=> 1-Deoxy-D-xylulose 5-phosphate + CO2 (R05636, EC 2.2.1.7). Catalysed by 1-deoxy-D-xylulose-5-phosphate synthase: H9Q19_04015.
Step 2: 1-Deoxy-D-xylulose 5-phosphate => 2-C-Methyl-D-erythritol 4-phosphate. 2-C-Methyl-D-erythritol 4-phosphate + NADP+ <=> 1-Deoxy-D-xylulose 5-phosphate + NADPH + H+ (R05688, EC 1.1.1.267). Catalysed by 1-deoxy-D-xylulose-5-phosphate reductoisomerase: H9Q19_04695.
Step 3: 2-C-Methyl-D-erythritol 4-phosphate => 4-(Cytidine 5'-diphospho)-2-C-methyl-D-erythritol. 2-C-Methyl-D-erythritol 4-phosphate + CTP <=> 4-(Cytidine 5'-diphospho)-2-C-methyl-D-erythritol + Diphosphate (R05633, EC 2.7.7.60). Catalysed by 2-C-methyl-D-erythritol 4-phosphate cytidylyltransferase: H9Q19_03270.
Step 4: 4-(Cytidine 5'-diphospho)-2-C-methyl-D-erythritol => 2-Phospho-4-(cytidine 5'-diphospho)-2-C-methyl-D-erythritol. 4-(Cytidine 5'-diphospho)-2-C-methyl-D-erythritol + ATP <=> 2-Phospho-4-(cytidine 5'-diphospho)-2-C-methyl-D-erythritol + ADP (R05634, EC 2.7.1.148). Catalysed by 4-diphosphocytidyl-2-C-methyl-D-erythritol kinase: H9Q19_01380.
Step 5: 2-Phospho-4-(cytidine 5'-diphospho)-2-C-methyl-D-erythritol => 2-C-Methyl-D-erythritol 2,4-cyclodiphosphate. 2-Phospho-4-(cytidine 5'-diphospho)-2-C-methyl-D-erythritol <=> 2-C-Methyl-D-erythritol 2,4-cyclodiphosphate + CMP (R05637, EC 4.6.1.12). Catalysed by 2-C-methyl-D-erythritol 2,4-cyclodiphosphate synthase: H9Q19_03430.
Step 6: 2-C-Methyl-D-erythritol 2,4-cyclodiphosphate => 1-Hydroxy-2-methyl-2-butenyl 4-diphosphate. 2-C-Methyl-D-erythritol 2,4-cyclodiphosphate + 2 Reduced ferredoxin <=> 1-Hydroxy-2-methyl-2-butenyl 4-diphosphate + H2O + 2 Oxidized ferredoxin (R08689, EC 1.17.7.1). Catalysed by (E)-4-hydroxy-3-methylbut-2-enyl-diphosphate synthase: H9Q19_04600. Alternatively: 1-Hydroxy-2-methyl-2-butenyl 4-diphosphate + H2O + Oxidized flavodoxin <=> 2-C-Methyl-D-erythritol 2,4-cyclodiphosphate + Reduced flavodoxin (R10859, EC 1.17.7.3). Catalysed by (E)-4-hydroxy-3-methylbut-2-enyl-diphosphate synthase: H9Q19_04600.
Step 7: 1-Hydroxy-2-methyl-2-butenyl 4-diphosphate => Isopentenyl diphosphate. 1-Hydroxy-2-methyl-2-butenyl 4-diphosphate + 2 Reduced ferredoxin + 2 H+ <=> Isopentenyl diphosphate + 2 Oxidized ferredoxin + H2O (R05884, EC 1.17.7.4). Catalysed by 4-hydroxy-3-methylbut-2-en-1-yl diphosphate reductase: ispH (H9Q19_00985).
Step 8: Isopentenyl diphosphate <=> Dimethylallyl diphosphate. Reaction R01123. No gene is listed for this step.

Reaction sequence 2
Step 1: Dimethylallyl diphosphate + Isopentenyl diphosphate => Geranyl diphosphate. Dimethylallyl diphosphate + Isopentenyl diphosphate <=> Diphosphate + Geranyl diphosphate (R01658, EC 2.5.1.1). Catalysed by geranylgeranyl diphosphate synthase, type II: H9Q19_02375.
Step 2: Geranyl diphosphate + Isopentenyl diphosphate => trans,trans-Farnesyl diphosphate. Geranyl diphosphate + Isopentenyl diphosphate <=> Diphosphate + trans,trans-Farnesyl diphosphate (R02003, EC 2.5.1.10). Catalysed by geranylgeranyl diphosphate synthase, type II: H9Q19_02375.
Step 3: trans,trans-Farnesyl diphosphate + Isopentenyl diphosphate => Geranylgeranyl diphosphate. trans,trans-Farnesyl diphosphate + Isopentenyl diphosphate <=> Diphosphate + Geranylgeranyl diphosphate (R02061, EC 2.5.1.29). Catalysed by geranylgeranyl diphosphate synthase, type II: H9Q19_02375.

Further reactions
trans-Anhydromevalonate 5-phosphate => Isopentenyl phosphate. trans-Anhydromevalonate 5-phosphate <=> Isopentenyl phosphate + CO2 (R12895, EC 4.1.1.126). Catalysed by flavin prenyltransferase: H9Q19_05075.
1-Hydroxy-2-methyl-2-butenyl 4-diphosphate => Dimethylallyl diphosphate. Dimethylallyl diphosphate + 2 Oxidized ferredoxin + H2O <=> 1-Hydroxy-2-methyl-2-butenyl 4-diphosphate + 2 Reduced ferredoxin + 2 H+ (R08210, EC 1.17.7.4). Catalysed by 4-hydroxy-3-methylbut-2-en-1-yl diphosphate reductase: ispH.
trans,trans-Farnesyl diphosphate => di-trans,poly-cis-Undecaprenyl diphosphate. trans,trans-Farnesyl diphosphate + 8 Isopentenyl diphosphate <=> di-trans,poly-cis-Undecaprenyl diphosphate + 8 Diphosphate (R06447, EC 2.5.1.31). Catalysed by undecaprenyl diphosphate synthase: H9Q19_03335.

Compounds on the reference map, across all species
Pyruvate; Acetyl-CoA; D-Glyceraldehyde 3-phosphate; Isopentenyl diphosphate; Dimethylallyl diphosphate; Acetoacetyl-CoA; Geranyl diphosphate; Geranylgeranyl diphosphate; (S)-3-Hydroxy-3-methylglutaryl-CoA; (R)-Mevalonate; trans,trans-Farnesyl diphosphate; (R)-5-Phosphomevalonate; (2E,6E)-Farnesol; (R)-5-Diphosphomevalonate; all-trans-Hexaprenyl diphosphate; cis-1,4-Polyisoprene; 2-trans,6-trans-Farnesal; all-trans-Nonaprenyl diphosphate; all-trans-Octaprenyl diphosphate; all-trans-Heptaprenyl diphosphate; Protein C-terminal S-farnesyl-L-cysteine; di-trans,poly-cis-Undecaprenyl diphosphate; Protein C-terminal S-farnesyl-L-cysteine methyl ester; Phytyl diphosphate; ditrans,polycis-Polyprenyl diphosphate; Polyprenol; 2-C-Methyl-D-erythritol 4-phosphate; 4-(Cytidine 5'-diphospho)-2-C-methyl-D-erythritol; 2-Phospho-4-(cytidine 5'-diphospho)-2-C-methyl-D-erythritol; 1-Deoxy-D-xylulose 5-phosphate; 2-C-Methyl-D-erythritol 2,4-cyclodiphosphate; 1-Hydroxy-2-methyl-2-butenyl 4-diphosphate; Isoprene; 2-cis,6-trans-Farnesyl diphosphate; all-trans-Decaprenyl diphosphate; trans,octacis-Decaprenyl diphosphate; Farnesylcysteine; 2-cis,6-cis-Farnesyl diphosphate; tritrans,heptacis-Undecaprenyl diphosphate; trans,polycis-Polyprenyl diphosphate; S-Farnesyl protein; trans,trans-Farnesyl phosphate; Isopentenyl phosphate; (R)-Mevalonate 3-phosphate; (R)-Mevalonate 3,5-bisphosphate; trans-Anhydromevalonate 5-phosphate

This pathway is Terpenoid backbone biosynthesis - Chlamydia crocodili.
KEGG pathway ccrd00900
Class: Metabolism > Metabolism of terpenoids and polyketides

Terpenoids, also known as isoprenoids, are a large class of natural products consisting of isoprene (C5) units. There are two biosynthetic pathways, the mevalonate pathway and the non-mevalonate pathway or the MEP/DOXP pathway, for the terpenoid building blocks: isopentenyl diphosphate (IPP) and dimethylallyl diphosphate (DMAPP). The action of prenyltransferases then generates higher-order building blocks: geranyl diphosphate (GPP), farsenyl diphosphate (FPP), and geranylgeranyl diphosphate (GGPP), which are the precursors of monoterpenoids (C10), sesquiterpenoids (C15), and diterpenoids (C20), respectively. Condensation of these building blocks gives rise to the precursors of sterols (C30) and carotenoids (C40). The MEP/DOXP pathway is absent in higher animals and fungi, but in green plants the MEP/DOXP and mevalonate pathways co-exist in separate cellular compartments. The MEP/DOXP pathway, operating in the plastids, is responsible for the formation of essential oil monoterpenes and linalyl acetate, some sesquiterpenes, diterpenes, and carotenoids and phytol. The mevalonate pathway, operating in the cytosol, gives rise to triterpenes, sterols, and most sesquiterpenes.

Related pathways
Glycolysis / Gluconeogenesis; Ubiquinone and other terpenoid-quinone biosynthesis; Cysteine and methionine metabolism
